Organism: Thalassococcus halodurans. Proteins placed by automatic annotation (unreviewed entries).

Sub-pathway: 3-deoxy-D-manno-octulosonate from D-ribulose 5-phosphate
Step 2 of 3: 3-deoxy-8-phosphooctulonate synthase (EC 2.5.1.55). Genes: kdsA (SAMN04488045_3552, A0A1H6BHG5)
  D-arabinose 5-phosphate + phosphoenolpyruvate + H2O = 3-deoxy-alpha-D-manno-2-octulosonate-8-phosphate + phosphate [RHEA:14053]

Pathway: 3-deoxy-D-manno-octulosonate biosynthesis (carbohydrate biosynthesis) in Thalassococcus halodurans.
